# Thiamine metabolism - Paraoerskovia sediminicola
KEGG pathway psek00730
Organism: Paraoerskovia sediminicola (Prokaryotes > Bacteria > Actinomycetota > Paraoerskovia)
Genes are placed on KEGG's reference pathway by orthology. The organism may not use every step.
Class: Metabolism > Metabolism of cofactors and vitamins

Thiamine salvage pathway, HMP/HET => TMP (module M00899, partly present):
(1) 5-(2-Hydroxyethyl)-4-methylthiazole => 4-Methyl-5-(2-phosphooxyethyl)thiazole. Reaction R04448. No gene is listed for this step.
(2) New starting compound: 4-Amino-5-hydroxymethyl-2-methylpyrimidine => 4-Amino-2-methyl-5-(phosphooxymethyl)pyrimidine. ATP + 4-Amino-5-hydroxymethyl-2-methylpyrimidine <=> ADP + 4-Amino-2-methyl-5-(phosphooxymethyl)pyrimidine (R03471, EC 2.7.1.49). Catalysed by hydroxymethylpyrimidine kinase / phosphomethylpyrimidine kinase / thiamine-phosphate diphosphorylase: GCM125_30960.
(3) 4-Amino-2-methyl-5-(phosphooxymethyl)pyrimidine => 4-Amino-5-hydroxymethyl-2-methylpyrimidine diphosphate. ATP + 4-Amino-2-methyl-5-(phosphooxymethyl)pyrimidine <=> ADP + 4-Amino-5-hydroxymethyl-2-methylpyrimidine diphosphate (R04509, EC 2.7.4.7). Catalysed by hydroxymethylpyrimidine kinase / phosphomethylpyrimidine kinase / thiamine-phosphate diphosphorylase: GCM125_30960.
(4) 4-Amino-5-hydroxymethyl-2-methylpyrimidine diphosphate + 4-Methyl-5-(2-phosphooxyethyl)thiazole => Thiamin monophosphate. 4-Amino-5-hydroxymethyl-2-methylpyrimidine diphosphate + 4-Methyl-5-(2-phosphooxyethyl)thiazole <=> Diphosphate + Thiamin monophosphate (R03223, EC 2.5.1.3). Catalysed by thiamine-phosphate pyrophosphorylase: thiE (GCM125_04040); hydroxymethylpyrimidine kinase / phosphomethylpyrimidine kinase / thiamine-phosphate diphosphorylase: GCM125_30960.

Further reactions:
  1-Deoxy-D-xylulose 5-phosphate + Iminoglycine + Thiocarboxy-[sulfur-carrier protein] => 2-[(2R,5Z)-2-Carboxy-4-methylthiazol-5(2H)-ylidene]ethyl phosphate. 1-Deoxy-D-xylulose 5-phosphate + Iminoglycine + Thiocarboxy-[sulfur-carrier protein] <=> 2-[(2R,5Z)-2-Carboxy-4-methylthiazol-5(2H)-ylidene]ethyl phosphate + Sulfur-carrier protein + 2 H2O (R10247, EC 2.8.1.10). Catalysed by thiazole synthase: thiG (GCM125_04080).
  4-Amino-5-hydroxymethyl-2-methylpyrimidine diphosphate + 2-(2-Carboxy-4-methylthiazol-5-yl)ethyl phosphate => Thiamin monophosphate. 4-Amino-5-hydroxymethyl-2-methylpyrimidine diphosphate + 2-(2-Carboxy-4-methylthiazol-5-yl)ethyl phosphate <=> Thiamin monophosphate + Diphosphate + CO2 (R10712, EC 2.5.1.3). Catalysed by thiamine-phosphate pyrophosphorylase: thiE; hydroxymethylpyrimidine kinase / phosphomethylpyrimidine kinase / thiamine-phosphate diphosphorylase: GCM125_30960.
  Thiamin monophosphate => Thiamin diphosphate. ATP + Thiamin monophosphate <=> ADP + Thiamin diphosphate (R00617, EC 2.7.4.16). Catalysed by thiamine-monophosphate kinase: GCM125_23970.
  Glycine => Iminoglycine. Glycine + Oxygen <=> Iminoglycine + Hydrogen peroxide (R07463, EC 1.4.3.19). Catalysed by glycine oxidase: GCM125_04050, GCM125_04060.
  Thiamin monophosphate => Thiamine. Thiamin monophosphate + H2O <=> Thiamine + Orthophosphate (R02135, EC 3.1.3.1, 3.1.3.100). Catalysed by alkaline phosphatase: GCM125_10810; ribosome biogenesis GTPase / thiamine phosphate phosphatase: rsgA (GCM125_22210).
  Thiamin diphosphate => Thiamin monophosphate. Thiamin diphosphate + H2O <=> Thiamin monophosphate + Orthophosphate (R00615, EC 3.6.1.-). Catalysed by ribosome biogenesis GTPase / thiamine phosphate phosphatase: rsgA.
  Thiamin diphosphate => Thiamin triphosphate. Thiamin diphosphate + ADP <=> Thiamin triphosphate + AMP (R11319, EC 2.7.4.3). Catalysed by adenylate kinase: adk (GCM125_04800).
  D-Glyceraldehyde 3-phosphate + Pyruvate => 1-Deoxy-D-xylulose 5-phosphate. Pyruvate + D-Glyceraldehyde 3-phosphate <=> 1-Deoxy-D-xylulose 5-phosphate + CO2 (R05636, EC 2.2.1.7). Catalysed by 1-deoxy-D-xylulose-5-phosphate synthase: dxs2 (GCM125_26860).
  [Enzyme]-cysteine + L-Cysteine => [Enzyme]-S-sulfanylcysteine. [Enzyme]-cysteine + L-Cysteine <=> [Enzyme]-S-sulfanylcysteine + L-Alanine (R07460, EC 2.8.1.7). Catalysed by cysteine desulfurase: GCM125_23020, GCM125_26160.
